3',5'-cyclic AMP degradation in Bos grunniens

Class: Purine metabolism. Proteins placed by automatic annotation (unreviewed entries).

Sub-pathway: AMP from 3',5'-cyclic AMP
Step 1 of 1: 3',5'-cyclic-AMP phosphodiesterase (EC 3.1.4.53). Genes: PDE4A (A0A8B9WBP4), PDE8B (A0A8B9WQS9), PDE4B (A0A8B9XBS7), PDE4C (A0A8B9YWQ7)
  3',5'-cyclic AMP + H2O = AMP + H(+) [RHEA:25277]

Not placed at a step:
Other members. Genes: PDE8A (A0A8B9XH55)
